A KEGG organism pathway
Organism: Halanaerobium hydrogeniformans (Prokaryotes > Bacteria > Clostridia > Halanaerobium)
Genes are placed on KEGG's reference pathway by orthology. The organism may not use every step.

Genes:
- Halsa_0387: ribosomal protein L31 [K02909]
- Halsa_1137: ribosomal protein L21 [K02888]
- Halsa_1138: ribosomal protein L27 [K02899]
- Halsa_1324: ribosomal protein S15 [K02956]
- Halsa_1344: ribosomal protein S2 [K02967]
- Halsa_1363: ribosomal protein L19 [K02884]
- Halsa_1368: ribosomal protein S16 [K02959]
- Halsa_1471: ribosomal protein L20 [K02887]
- Halsa_1472: ribosomal protein L35 [K02916]
- Halsa_1544: hydroxymethylbutenyl pyrophosphate reductase [K02945]
- Halsa_1553: ribosomal protein L32 [K02911]
- Halsa_1570: ribosomal protein L28 [K02902]
- Halsa_1689: ribosomal protein S20 [K02968]
- Halsa_1887: ribosomal protein S9 [K02996]
- Halsa_1888: ribosomal protein L13 [K02871]
- Halsa_1893: ribosomal protein L17 [K02879]
- Halsa_1895: ribosomal protein S4 [K02986]
- Halsa_1896: 30S ribosomal protein S11 [K02948]
- Halsa_1897: 30S ribosomal protein S13 [K02952]
- Halsa_1898: ribosomal protein L36 [K02919]
- Halsa_1903: ribosomal protein L15 [K02876]
- Halsa_1904: ribosomal protein S5 [K02988]
- Halsa_1905: ribosomal protein L18 [K02881]
- Halsa_1906: ribosomal protein L6 [K02933]
- Halsa_1907: ribosomal protein S8 [K02994]
- Halsa_1908: ribosomal protein S14 [K02954]
- Halsa_1909: ribosomal protein L5 [K02931]
- Halsa_1910: ribosomal protein L24 [K02895]
- Halsa_1911: ribosomal protein L14 [K02874]
- Halsa_1912: 30S ribosomal protein S17 [K02961]
- Halsa_1913: ribosomal protein L29 [K02904]
- Halsa_1914: ribosomal protein L16 [K02878]
- Halsa_1915: ribosomal protein S3 [K02982]
- Halsa_1916: ribosomal protein L22 [K02890]
- Halsa_1917: ribosomal protein S19 [K02965]
- Halsa_1918: ribosomal protein L2 [K02886]
- Halsa_1919: Ribosomal protein L25/L23 [K02892]
- Halsa_1920: ribosomal protein L4/L1e [K02926]
- Halsa_1921: 50S ribosomal protein L3 [K02906]
- Halsa_1922: ribosomal protein S10 [K02946]
- Halsa_1925: ribosomal protein S7 [K02992]
- Halsa_1926: ribosomal protein S12 [K02950]
- Halsa_1927: ribosomal protein L7Ae/L30e/S12e/Gadd45 [K07590]
- Halsa_1930: ribosomal protein L7/L12 [K02935]
- Halsa_1931: ribosomal protein L10 [K02864]
- Halsa_1932: ribosomal protein L1 [K02863]
- Halsa_1933: ribosomal protein L11 [K02867]
- Halsa_1936: ribosomal protein L33 [K02913]
- Halsa_1995: ribosomal 5S rRNA E-loop binding protein Ctc/L25/TL5 [K02897]
- Halsa_2368: ribosomal protein L9 [K02939]
- Halsa_2370: ribosomal protein S18 [K02963]
- Halsa_2372: ribosomal protein S6 [K02990]
- Halsa_R0001: 16S ribosomal RNA [K01977]
- Halsa_R0004: 23S ribosomal RNA [K01980]
- Halsa_R0005: 5S ribosomal RNA [K01985]
- Halsa_R0040: 5S ribosomal RNA [K01985]
- Halsa_R0041: 23S ribosomal RNA [K01980]
- Halsa_R0044: 16S ribosomal RNA [K01977]
- Halsa_R0051: 5S ribosomal RNA [K01985]
- Halsa_R0052: 23S ribosomal RNA [K01980]
- Halsa_R0055: 16S ribosomal RNA [K01977]
- Halsa_R0069: 5S ribosomal RNA [K01985]
- Halsa_R0070: 23S ribosomal RNA [K01980]
- Halsa_R0071: 16S ribosomal RNA [K01977]

The pathway described above: Ribosome - Halanaerobium hydrogeniformans
KEGG pathway has03010
Class: Genetic Information Processing > Translation
